Organism: Eutrema salsugineum. Proteins placed by automatic annotation (unreviewed entries).

Sub-pathway: glutathione from L-cysteine and L-glutamate
Step 2 of 2: glutathione synthase (EC 6.3.2.3). Genes: EUTSA_v10003956mg (V4K412)
  gamma-L-glutamyl-L-cysteine + glycine + ATP = glutathione + ADP + phosphate + H(+) [RHEA:13557]

Not placed at a step:
Other members. Genes: EUTSA_v10024916mg (V4MPS5)

Pathway: glutathione biosynthesis (sulfur metabolism) in Eutrema salsugineum.
